Polyprenyl Metabolism in Herbaspirillum seropedicae Z67
Subsystem of EMBL GEMs Herbaspirillum seropedicae Z67, a genome-scale metabolic model of Herbaspirillum seropedicae Z67. It holds 3 reactions and 2 genes.
The model file names no subsystems; reactions are grouped by the subsystem or pathway that their identifiers have in BiGG, VMH, KEGG or MetaCyc, so a group may be only a fragment of its pathway.

1. Decaprenyl synthase, EC 2.5.1.91
   Farnesyl diphosphate + 7 Isopentenyl diphosphate → 7 Diphosphate + All trans Decaprenyl diphosphate  (cytosol)
   Genes: uppS [WP_013234161_1]

2. Undecaprenyl-diphosphate synthase
   Isopentenyl diphosphate + All trans Decaprenyl diphosphate → Diphosphate + Undecaprenyl diphosphate  (cytosol)
   Genes: uppS [WP_013234161_1]

3. 2C-methyl-D-erythritol 2,4 cyclodiphosphate dehydratase
   2-C-methyl-D-erythritol 2,4-cyclodiphosphate + H+ → 1-hydroxy-2-methyl-2-(E)-butenyl 4-diphosphate + H2O  (cytosol)
   Genes: ispG [WP_013234913_1]